A KEGG organism pathway
Organism: Hevea brasiliensis (rubber tree) (Eukaryotes > Plants > Eudicots > Spurge family)
Derived from the reference map by orthology, which does not show that the pathway is active here.

Reactions:
  L-Tyrosine => L-Tyrosyl-tRNA(Tyr). ATP + L-Tyrosine + tRNA(Tyr) <=> AMP + Diphosphate + L-Tyrosyl-tRNA(Tyr) (R02918, EC 6.1.1.1). Catalysed by tyrosyl-tRNA synthetase: 110658944, 110648085, 110668672, 110639856.
  L-Alanine => L-Alanyl-tRNA. ATP + L-Alanine + tRNA(Ala) <=> AMP + Diphosphate + L-Alanyl-tRNA (R03038, EC 6.1.1.7). Catalysed by alanyl-tRNA synthetase: 110661223, 110661773.
  L-Arginine => L-Arginyl-tRNA(Arg). ATP + L-Arginine + tRNA(Arg) <=> AMP + Diphosphate + L-Arginyl-tRNA(Arg) (R03646, EC 6.1.1.19). Catalysed by arginyl-tRNA synthetase: 110656010.
  L-Asparagine => L-Asparaginyl-tRNA(Asn). ATP + L-Asparagine + tRNA(Asn) <=> AMP + Diphosphate + L-Asparaginyl-tRNA(Asn) (R03648, EC 6.1.1.22). Catalysed by asparaginyl-tRNA synthetase: 110647946, 110662280, 110662285, 110672033, 110633697.
  L-Asparaginyl-tRNA(Asn) => L-Aspartyl-tRNA(Asn). L-Asparaginyl-tRNA(Asn) + L-Glutamate + Orthophosphate + ADP <=> L-Aspartyl-tRNA(Asn) + L-Glutamine + ATP + H2O (R04212, EC 6.3.5.6). Catalysed by aspartyl-tRNA(Asn)/glutamyl-tRNA(Gln) amidotransferase subunit A: 110658974; aspartyl-tRNA(Asn)/glutamyl-tRNA(Gln) amidotransferase subunit B: 110657513, 110642440; aspartyl-tRNA(Asn)/glutamyl-tRNA(Gln) amidotransferase subunit C: 110672236, 110644146.
  L-Cysteine => L-Cysteinyl-tRNA(Cys). ATP + L-Cysteine + tRNA(Cys) <=> AMP + Diphosphate + L-Cysteinyl-tRNA(Cys) (R03650, EC 6.1.1.16). Catalysed by cysteinyl-tRNA synthetase: 110647478, 110654010, 110637006.
  L-Glutamine => Glutaminyl-tRNA. ATP + L-Glutamine + tRNA(Gln) <=> AMP + Diphosphate + Glutaminyl-tRNA (R03652, EC 6.1.1.18). Catalysed by glutaminyl-tRNA synthetase: 110658105, 110649656.
  Glutaminyl-tRNA => L-Glutamyl-tRNA(Gln). Glutaminyl-tRNA + L-Glutamate + Orthophosphate + ADP <=> L-Glutamyl-tRNA(Gln) + L-Glutamine + ATP + H2O (R03905, EC 6.3.5.7). Catalysed by aspartyl-tRNA(Asn)/glutamyl-tRNA(Gln) amidotransferase subunit A: 110658974; aspartyl-tRNA(Asn)/glutamyl-tRNA(Gln) amidotransferase subunit B: 110657513, 110642440; aspartyl-tRNA(Asn)/glutamyl-tRNA(Gln) amidotransferase subunit C: 110672236, 110644146.
  Glycine => Glycyl-tRNA(Gly). ATP + Glycine + tRNA(Gly) <=> AMP + Diphosphate + Glycyl-tRNA(Gly) (R03654, EC 6.1.1.14). Catalysed by glycyl-tRNA synthetase: 110663619, 110664913; glycyl-tRNA synthetase: 110635817.
  L-Histidine => L-Histidyl-tRNA(His). ATP + L-Histidine + tRNA(His) <=> AMP + Diphosphate + L-Histidyl-tRNA(His) (R03655, EC 6.1.1.21). Catalysed by histidyl-tRNA synthetase: 110631878, 110656561, 110650661, 110666252, 110631587.
  L-Isoleucine => L-Isoleucyl-tRNA(Ile). ATP + L-Isoleucine + tRNA(Ile) <=> AMP + Diphosphate + L-Isoleucyl-tRNA(Ile) (R03656, EC 6.1.1.5). Catalysed by isoleucyl-tRNA synthetase: 110643925, 110641013, 110633060.
  L-Leucine => L-Leucyl-tRNA. ATP + L-Leucine + tRNA(Leu) <=> AMP + Diphosphate + L-Leucyl-tRNA (R03657, EC 6.1.1.4). Catalysed by leucyl-tRNA synthetase: 110672290, 110655988, 110668999.
  L-Lysine => L-Lysyl-tRNA. ATP + L-Lysine + tRNA(Lys) <=> AMP + Diphosphate + L-Lysyl-tRNA (R03658, EC 6.1.1.6). Catalysed by lysyl-tRNA synthetase, class II: 110644161, 110666402, 110642775, 110632296.
  L-Methionine => L-Methionyl-tRNA. ATP + L-Methionine + tRNA(Met) <=> AMP + Diphosphate + L-Methionyl-tRNA (R03659, EC 6.1.1.10). Catalysed by methionyl-tRNA synthetase: 110658641, 110649354, 110648870, 110643661, 110636196.
  L-Methionyl-tRNA + 10-Formyltetrahydrofolate <=> Tetrahydrofolate + N-Formylmethionyl-tRNA (R03940, EC 2.1.2.9). Catalysed by methionyl-tRNA formyltransferase: 110658001, 110647056.
  L-Phenylalanine => L-Phenylalanyl-tRNA(Phe). ATP + L-Phenylalanine + tRNA(Phe) <=> AMP + Diphosphate + L-Phenylalanyl-tRNA(Phe) (R03660, EC 6.1.1.20). Catalysed by phenylalanyl-tRNA synthetase alpha chain: 110669088, 110652872, 110669159, 110664163; phenylalanyl-tRNA synthetase beta chain: 110657464.
  L-Proline => L-Prolyl-tRNA(Pro). ATP + L-Proline + tRNA(Pro) <=> AMP + Diphosphate + L-Prolyl-tRNA(Pro) (R03661, EC 6.1.1.15). Catalysed by prolyl-tRNA synthetase: 110653387, 110661717, 110658171.
  L-Serine => L-Seryl-tRNA(Ser). ATP + L-Serine + tRNA(Ser) <=> AMP + Diphosphate + L-Seryl-tRNA(Ser) (R03662, EC 6.1.1.11). Catalysed by seryl-tRNA synthetase: 110662854, 110637826, 110636690.
  L-Threonine => L-Threonyl-tRNA(Thr). ATP + L-Threonine + tRNA(Thr) <=> AMP + Diphosphate + L-Threonyl-tRNA(Thr) (R03663, EC 6.1.1.3). Catalysed by threonyl-tRNA synthetase: 110661756, 110647307.
  L-Tryptophan => L-Tryptophanyl-tRNA(Trp). ATP + L-Tryptophan + tRNA(Trp) <=> AMP + Diphosphate + L-Tryptophanyl-tRNA(Trp) (R03664, EC 6.1.1.2). Catalysed by tryptophanyl-tRNA synthetase: 110663628, 110661520, 110639773.
  L-Valine => L-Valyl-tRNA(Val). ATP + L-Valine + tRNA(Val) <=> AMP + Diphosphate + L-Valyl-tRNA(Val) (R03665, EC 6.1.1.9). Catalysed by valyl-tRNA synthetase: 110655599, 110635602.
  L-Aspartate => L-Aspartyl-tRNA(Asp). tRNA(Asp) + L-Aspartate + ATP <=> L-Aspartyl-tRNA(Asp) + Diphosphate + AMP (R05577, EC 6.1.1.12). Catalysed by aspartyl-tRNA synthetase: 110660914; aspartyl-tRNA synthetase: 110648675, 110648446.
  L-Glutamate => L-Glutamyl-tRNA(Glu). tRNA(Glu) + L-Glutamate + ATP <=> L-Glutamyl-tRNA(Glu) + Diphosphate + AMP (R05578, EC 6.1.1.17). Catalysed by glutamyl-tRNA synthetase: 110662742, 110665815, 110644013.
  L-Serine => L-Seryl-tRNA(Sec). ATP + L-Serine + tRNA(Sec) <=> AMP + Diphosphate + L-Seryl-tRNA(Sec) (R08218, EC 6.1.1.11). Catalysed by seryl-tRNA synthetase: 110662854, 110637826, 110636690.

Other genes on the map:
  trnA-UGC (10351997): tRNA-Ala [K14218]
  trnA-UGC (10352010): tRNA-Ala [K14218]
  trnR-ACG (10352001): tRNA-Arg [K14219]
  trnR-ACG (10352006): tRNA-Arg [K14219]
  trnR-UCU (10351899): tRNA-Arg [K14219]
  trnN-GUU (10351961): tRNA-Asn [K14220]
  trnN-GUU (10352002): tRNA-Asn [K14220]
  trnD-GUC (10351968): tRNA-Asp [K14221]
  trnC-GCA (10351892): tRNA-Cys [K14222]
  trnQ-UUG (10351888): tRNA-Gln [K14223]
  trnE-UUC (10351966): tRNA-Glu [K14224]
  trnG-UCC (10351902): tRNA-Gly [K14225]
  trnG-GCC (10351971): tRNA-Gly [K14225]
  trnH-GUG (10351993): tRNA-His [K14226]
  trnI-GAU (10351995): tRNA-Ile [K14227]
  trnI-GAU (10352011): tRNA-Ile [K14227]
  trnL-UAA (10351978): tRNA-Leu [K14228]
  trnL-UAG (10351951): tRNA-Leu [K14228]
  trnL-CAA (10351947): tRNA-Leu [K14228]
  trnL-CAA (10351989): tRNA-Leu [K14228]
  trnK-UUU (10351886): tRNA-Lys [K14229]
  trnfM-CAU (10351975): tRNA-Met [K14230]
  trnM-CAU (10351981): tRNA-Met [K14230]
  trnI-CAU (10351987): tRNA-Ile [K14230]
  trnI-CAU (10352019): tRNA-Ile [K14230]
  trnF-GAA (10351979): tRNA-Phe [K14231]
  trnP-UGG (10351983): tRNA-Pro [K14232]
  trnS-UGA (10351901): tRNA-Ser [K14233]
  trnS-GCU (10351890): tRNA-Ser [K14233]
  trnS-GGA (10351906): tRNA-Ser [K14233]
  trnT-UGU (10351907): tRNA-Thr [K14234]
  trnT-GGU (10351972): tRNA-Thr [K14234]
  trnW-CCA (10351924): tRNA-Trp [K14235]
  trnY-GUA (10351967): tRNA-Tyr [K14236]
  trnV-GAC (10351992): tRNA-Val [K14237]
  trnV-GAC (10352015): tRNA-Val [K14237]
  trnV-UAC (10351910): tRNA-Val [K14237]

The pathway described above: Aminoacyl-tRNA biosynthesis - Hevea brasiliensis (rubber tree)
KEGG pathway hbr00970
Class: Genetic Information Processing > Translation
